Organism: Duffyella gerundensis. Proteins placed by automatic annotation (unreviewed entries).

Sub-pathway: L-glutamate and succinate from L-arginine
Step 1 of 5: arginine N-succinyltransferase (EC 2.3.1.109). Genes: astA (EM595_1636, A0A0U5L0H5)
  succinyl-CoA + L-arginine = N(2)-succinyl-L-arginine + CoA + H(+) [RHEA:15185]
Step 2 of 5: N-succinylarginine dihydrolase (EC 3.5.3.23). Genes: astB (EM595_1638, A0A0U5L3Z9)
  N(2)-succinyl-L-arginine + 2 H2O + 2 H(+) = N(2)-succinyl-L-ornithine + 2 NH4(+) + CO2 [RHEA:19533]
Step 4 of 5: succinylglutamate-semialdehyde dehydrogenase (EC 1.2.1.71). Genes: astD (EM595_1637, A0A0U5L229)
  N-succinyl-L-glutamate 5-semialdehyde + NAD(+) + H2O = N-succinyl-L-glutamate + NADH + 2 H(+) [RHEA:10812]
Step 5 of 5: succinylglutamate desuccinylase (EC 3.5.1.96). Genes: astE (EM595_1639, A0A0U5GL67)
  N-succinyl-L-glutamate + H2O = L-glutamate + succinate [RHEA:15169]

Pathway: L-arginine degradation via AST pathway (amino-acid degradation) in Duffyella gerundensis.
